MapMan bin: Protein biosynthesis > translation initiation > Pre-Initiation Complex (PIC) module > eIF2 Met-tRNA binding factor activity > eIF2B GDP recycling complex > component eIF2B-delta
Species: Oryza sativa Japonica Group
Database: MapMan bin assignment (MapMan store resource 541)
Identifier: 17.3.1.2.4.4
Parent bin: Protein biosynthesis > translation initiation > Pre-Initiation Complex (PIC) module > eIF2 Met-tRNA binding factor activity > eIF2B GDP recycling complex

Genes assigned to this bin (2):
- LOC4333565 (probable translation initiation factor eIF-2B subunit delta)
- LOC4352805 (uncharacterized LOC4352805)
